Cell cycle organisation > mitosis and meiosis > chromosome segregation
Eragrostis curvula, MapMan bin assignment (PLAZA 5.0)

Identifier: 13.3.2
Parent bin: Cell cycle organisation > mitosis and meiosis
Child terms with annotated genes: Cell cycle organisation > mitosis and meiosis > chromosome segregation > prospindle assembly factor (TPX2) (1); Cell cycle organisation > mitosis and meiosis > chromosome segregation > centromere assembly and maintenance (8); Cell cycle organisation > mitosis and meiosis > chromosome segregation > kinetochore proteins (12); Cell cycle organisation > mitosis and meiosis > chromosome segregation > microtubule destabilizing motor protein (Kinesin-13) (4)

Cell cycle organisation > mitosis and meiosis > chromosome segregation > prospindle assembly factor (TPX2) (1):
EJB05_12392

Cell cycle organisation > mitosis and meiosis > chromosome segregation > centromere assembly and maintenance (8):
EJB05_03781 EJB05_19394 EJB05_37193 EJB05_37194 EJB05_43426 EJB05_43430 EJB05_51525 EJB05_57393

Cell cycle organisation > mitosis and meiosis > chromosome segregation > kinetochore proteins (12):
EJB05_04332, EJB05_04373, EJB05_08068, EJB05_17822, EJB05_17849, EJB05_19013, EJB05_24066, EJB05_30770, EJB05_30771, EJB05_32206, EJB05_34419, EJB05_37737

Cell cycle organisation > mitosis and meiosis > chromosome segregation > microtubule destabilizing motor protein (Kinesin-13) (4):
EJB05_17767, EJB05_30541, EJB05_33581, EJB05_33608
